Organism: Allomuricauda ruestringensis DSM 13258, genome GCF_000224085.1 (Bacteroidota); 2 of 18 orthologous groups of one pathway present.

- VirB4, Type IV secretion system ATPase VirB4 (COG3451): MURRU_RS12585 (WP_014033852.1, 804 aa), MURRU_RS12910 (WP_014033916.1, 803 aa)
- VirD4, Type IV secretion/DNA transfer system ATPase VirD4/TraG/TraD (COG3505): MURRU_RS12290 (WP_014033796.1, 535 aa), MURRU_RS12715 (WP_014033876.1, 531 aa)
Not found in this genome: VirB1 (COG6031), VirB2 (COG3838), VirB3 (COG3702), VirB5 (COG6032), VirB6 (COG3704), VirB7 (COG6033), VirB8 (COG3736), VirB9 (COG3504), VirB10 (COG2948), VirB11 (COG0630), VirD2 (COG3843), VirJ (COG3946), TraF (COG4959), TrbD (COG5268), TrbF (COG3701), TrbL (COG3846)

Pathway or system: Type IV secretion system.
